Phenylalanine metabolism - Chamaea fasciata (wrentit)
KEGG pathway cfai00360
Organism: Chamaea fasciata (wrentit) (Eukaryotes > Animals > Birds > Passeriformes)
The steps and any description are KEGG's general ones. This genome's genes are matched to them by orthology.
Only part of this genome's gene assignments is listed here.
Class: Metabolism > Amino acid metabolism

[Reactions]
* Phenylpyruvate <=> L-Phenylalanine. L-Phenylalanine + 2-Oxoglutarate <=> Phenylpyruvate + L-Glutamate (R00694, EC 2.6.1.1, 2.6.1.5). Catalysed by tyrosine aminotransferase: TAT (136295848); aspartate aminotransferase, cytoplasmic: GOT1 (136293935); aspartate aminotransferase, mitochondrial: GOT2 (136295810).
* Phenylacetaldehyde <=> Phenylacetic acid. Phenylacetaldehyde + NAD+ + H2O <=> Phenylacetic acid + NADH + H+ (R02536, EC 1.2.1.5). Catalysed by aldehyde dehydrogenase (NAD(P)+): 136291930.
* Phenylacetaldehyde <=> Phenylacetic acid. Phenylacetaldehyde + NADP+ + H2O <=> Phenylacetic acid + NADPH + H+ (R02537, EC 1.2.1.5). Catalysed by aldehyde dehydrogenase (NAD(P)+): 136291930.
* Phenylpyruvate <=> 2-Hydroxy-3-phenylpropenoate (R01378, EC 5.3.2.1). Catalysed by phenylpyruvate tautomerase: 136298654.
* L-Phenylalanine => Phenethylamine. L-Phenylalanine <=> Phenethylamine + CO2 (R00699, EC 4.1.1.28). Catalysed by aromatic-L-amino-acid/L-tryptophan decarboxylase: DDC (136291035).
* L-Phenylalanine => L-Tyrosine. Tetrahydrobiopterin + L-Phenylalanine + Oxygen <=> Dihydrobiopterin + L-Tyrosine + H2O (R01795, EC 1.14.16.1). Catalysed by phenylalanine-4-hydroxylase: PAH (136289792).
